# Sulfur metabolism - Candidatus Sumerlaea chitinivorans
KEGG pathway schv00920
Organism: Candidatus Sumerlaea chitinivorans (Prokaryotes > Bacteria > Bacteria incertae sedis > Sumerlaea)
Genes are placed on KEGG's reference pathway by orthology. The organism may not use every step.
Class: Metabolism > Energy metabolism

Sulfur is an essential element for life and the metabolism of organic sulfur compounds plays an important role in the global sulfur cycle. Sulfur occurs in various oxidation states ranging from +6 in sulfate to -2 in sulfide (H2S). Sulfate reduction can occur in both an energy consuming assimilatory pathway and an energy producing dissimilatory pathway. The assimilatory pathway, which is found in a wide range of organisms, produces reduced sulfur compounds for the biosynthesis of S-containing amino acids and does not lead to direct excretion of sulfide. In the dissimilatory pathway, which is restricted to obligatory anaerobic bacterial and archaeal lineages, sulfate (or sulfur) is the terminal electron acceptor of the respiratory chain producing large quantities of inorganic sulfide. Both pathways start from the activation of sulfate by reaction with ATP to form adenylyl sulfate (APS). In the assimilatory pathway APS is converted to 3'-phosphoadenylyl sulfate (PAPS) and then reduced to sulfite, and sulfite is further reduced to sulfide by the assimilatory sulfite reductase. In the dissimilatory pathway APS is directly reduced to sulfite, and sulfite is further reduced to sulfide by the dissimilatory sulfite reductase. The capacity for oxidation of sulfur is quite widespread among bacteria and archaea, comprising phototrophs and chemolithoautotrophs. The SOX (sulfur-oxidation) system is a well-known sulfur oxidation pathway and is found in both photosynthetic and non-photosynthetic sulfur-oxidizing bacteria. Green sulfur bacteria and purple sulfur bacteria carry out anoxygenic photosynthesis with reduced sulfur compounds such as sulfide and elemental sulfur, as well as thiosulfate (in some species with the SOX system), as the electron donor for photoautotrophic growth. In some chemolithoautotrophic sulfur oxidizers (such as Thiobacillus denitrificans), it has been suggested that dissimilatory sulfur reduction enzymes operate in the reverse direction, forming a sulfur oxidation pathway from sulfite to APS and then to sulfate.

## Cysteine biosynthesis, serine => cysteine (module M00021, complete in this genome)
1. L-Serine => O-Acetyl-L-serine. L-Serine + Acetyl-CoA <=> O-Acetyl-L-serine + CoA (R00586, EC 2.3.1.30). Catalysed by serine O-acetyltransferase: BRCON_1483.
2. O-Acetyl-L-serine + Hydrogen sulfide => L-Cysteine. O-Acetyl-L-serine + Hydrogen sulfide <=> L-Cysteine + Acetate (R00897, EC 2.5.1.47). Catalysed by cysteine synthase: BRCON_0420.

## Assimilatory sulfate reduction, sulfate => H2S (module M00176, partly present)
1. Sulfate <=> Adenylyl sulfate. ATP + Sulfate <=> Diphosphate + Adenylyl sulfate (R00529, EC 2.7.7.4). Catalysed by sulfate adenylyltransferase: BRCON_2865.
2. Adenylyl sulfate => 3'-Phosphoadenylyl sulfate. ATP + Adenylyl sulfate <=> ADP + 3'-Phosphoadenylyl sulfate (R00509, EC 2.7.1.25). Catalysed by adenylylsulfate kinase: BRCON_1694.
3. 3'-Phosphoadenylyl sulfate => Sulfite. Thioredoxin + 3'-Phosphoadenylyl sulfate <=> Thioredoxin disulfide + Sulfite + Adenosine 3',5'-bisphosphate (R02021, EC 1.8.4.8). Catalysed by phosphoadenosine phosphosulfate reductase: BRCON_1157.
4. Sulfite <=> Hydrogen sulfide. Reaction R00858 or R00859. No gene is listed for this step.

## Further reactions
- 3'-Phosphoadenylyl sulfate => Adenylyl sulfate. 3'-Phosphoadenylyl sulfate + H2O <=> Adenylyl sulfate + Orthophosphate (R00508, EC 3.1.3.7). Catalysed by bifunctional oligoribonuclease and PAP phosphatase NrnA: BRCON_2001.
- O-Succinyl-L-homoserine + Hydrogen sulfide => Succinate + L-Homocysteine. O-Succinyl-L-homoserine + Hydrogen sulfide <=> L-Homocysteine + Succinate (R01288, EC 2.5.1.48). Catalysed by cystathionine gamma-synthase: BRCON_1287.
- L-Homoserine => O-Succinyl-L-homoserine. Succinyl-CoA + L-Homoserine <=> CoA + O-Succinyl-L-homoserine (R01777, EC 2.3.1.46). Catalysed by homoserine O-acetyltransferase/O-succinyltransferase: BRCON_0173.

## Other genes on the map
- BRCON_0417: sulfonate transport system substrate-binding protein [K15553]
- BRCON_0416: sulfonate transport system permease protein [K15554]
- BRCON_0418: ABC-type probable sulfate transporter, ATPase component [K15555; EC 7.6.2.14]

## Modules complete in this genome
- Cysteine biosynthesis, serine => cysteine (M00021)
